Organism: Lonsdalea quercina. Proteins placed by automatic annotation (unreviewed entries).

Sub-pathway: isopentenyl diphosphate from 1-deoxy-D-xylulose 5-phosphate
Step 1 of 6: 1-deoxy-D-xylulose-5-phosphate reductoisomerase (EC 1.1.1.267). Genes: dxr (SAMN02982996_00461, A0A1H3WFA1)
  2-C-methyl-D-erythritol 4-phosphate + NADP(+) = 1-deoxy-D-xylulose 5-phosphate + NADPH + H(+) [RHEA:13717]
Step 2 of 6: 2-C-methyl-D-erythritol 4-phosphate cytidylyltransferase (EC 2.7.7.60). Genes: ispD (SAMN02982996_01409, A0A1H4AF85)
  2-C-methyl-D-erythritol 4-phosphate + CTP + H(+) = 4-CDP-2-C-methyl-D-erythritol + diphosphate [RHEA:13429]
Step 3 of 6: 4-(cytidine 5'-diphospho)-2-C-methyl-D-erythritol kinase (EC 2.7.1.148). Genes: ispE (SAMN02982996_00786, A0A1H3XV79)
  4-CDP-2-C-methyl-D-erythritol + ATP = 4-CDP-2-C-methyl-D-erythritol 2-phosphate + ADP + H(+) [RHEA:18437]
Step 4 of 6: 2-C-methyl-D-erythritol 2,4-cyclodiphosphate synthase (EC 4.6.1.12). Genes: ispF (SAMN02982996_01408, A0A1H4AGA3)
  4-CDP-2-C-methyl-D-erythritol 2-phosphate = 2-C-methyl-D-erythritol 2,4-cyclic diphosphate + CMP [RHEA:23864]
Step 5 of 6: (E)-4-hydroxy-3-methylbut-2-enyl-diphosphate synthase (flavodoxin) (EC 1.17.7.3). Genes: ispG (SAMN02982996_03154, A0A1H4FNY1)
  (2E)-4-hydroxy-3-methylbut-2-enyl diphosphate + oxidized [flavodoxin] + H2O + 2 H(+) = 2-C-methyl-D-erythritol 2,4-cyclic diphosphate + reduced [flavodoxin] [RHEA:43604]
Step 6 of 6: 4-hydroxy-3-methylbut-2-enyl diphosphate reductase (EC 1.17.7.4). Genes: ispH (SAMN02982996_01593, A0A1H4AZR5)
  isopentenyl diphosphate + 2 oxidized [2Fe-2S]-[ferredoxin] + H2O = (2E)-4-hydroxy-3-methylbut-2-enyl diphosphate + 2 reduced [2Fe-2S]-[ferredoxin] + 2 H(+) [RHEA:24488]
  dimethylallyl diphosphate + 2 oxidized [2Fe-2S]-[ferredoxin] + H2O = (2E)-4-hydroxy-3-methylbut-2-enyl diphosphate + 2 reduced [2Fe-2S]-[ferredoxin] + 2 H(+) [RHEA:24825]

Pathway: isopentenyl diphosphate biosynthesis via DXP pathway (isoprenoid biosynthesis) in Lonsdalea quercina.
